IMP biosynthesis via de novo pathway in Sphingomonas aerophila

Class: Purine metabolism. Proteins placed by automatic annotation (unreviewed entries).

Sub-pathway: IMP from 5-formamido-1-(5-phospho-D-ribosyl)imidazole-4-carboxamide
Step 1 of 1: IMP cyclohydrolase (EC 3.5.4.10); phosphoribosylaminoimidazolecarboxamide formyltransferase (EC 2.1.2.3). Genes: purH (FHS94_000358, A0A7W9ESW2)
  IMP + H2O = 5-formamido-1-(5-phospho-D-ribosyl)imidazole-4-carboxamide [RHEA:18445]
  (6R)-10-formyltetrahydrofolate + 5-amino-1-(5-phospho-beta-D-ribosyl)imidazole-4-carboxamide = 5-formamido-1-(5-phospho-D-ribosyl)imidazole-4-carboxamide + (6S)-5,6,7,8-tetrahydrofolate [RHEA:22192]

Sub-pathway: N(1)-(5-phospho-D-ribosyl)glycinamide from 5-phospho-alpha-D-ribose 1-diphosphate
Step 1 of 2: amidophosphoribosyltransferase (EC 2.4.2.14). Genes: purF (FHS94_000896, A0A7W9BBQ4)
  5-phospho-beta-D-ribosylamine + L-glutamate + diphosphate = 5-phospho-alpha-D-ribose 1-diphosphate + L-glutamine + H2O [RHEA:14905]
Step 2 of 2: phosphoribosylamine--glycine ligase (EC 6.3.4.13). Genes: purD (FHS94_000148, A0A7W9ESQ1)
  5-phospho-beta-D-ribosylamine + glycine + ATP = N(1)-(5-phospho-beta-D-ribosyl)glycinamide + ADP + phosphate + H(+) [RHEA:17453]

Sub-pathway: N(2)-formyl-N(1)-(5-phospho-D-ribosyl)glycinamide from N(1)-(5-phospho-D-ribosyl)glycinamide (10-formyl THF route)
Step 1 of 1: phosphoribosylglycinamide formyltransferase 1 (EC 2.1.2.2). Genes: purN (FHS94_001497, A0A7W9BCL1)
  N(1)-(5-phospho-beta-D-ribosyl)glycinamide + (6R)-10-formyltetrahydrofolate = N(2)-formyl-N(1)-(5-phospho-beta-D-ribosyl)glycinamide + (6S)-5,6,7,8-tetrahydrofolate + H(+) [RHEA:15053]

Sub-pathway: N(2)-formyl-N(1)-(5-phospho-D-ribosyl)glycinamide from N(1)-(5-phospho-D-ribosyl)glycinamide (formate route)
Step 1 of 1: phosphoribosylglycinamide formyltransferase 2 (EC 6.3.1.21). Genes: purT (FHS94_003843, A0A7W9BGU7)
  N(1)-(5-phospho-beta-D-ribosyl)glycinamide + formate + ATP = N(2)-formyl-N(1)-(5-phospho-beta-D-ribosyl)glycinamide + ADP + phosphate + H(+) [RHEA:24829]

Sub-pathway: 5-amino-1-(5-phospho-D-ribosyl)imidazole from N(2)-formyl-N(1)-(5-phospho-D-ribosyl)glycinamide
Step 1 of 2: phosphoribosylformylglycinamidine synthase (EC 6.3.5.3). Genes: purL (FHS94_001657, A0A7W9BDE9), purS (FHS94_000918, A0A7W9ETF2)
  N(2)-formyl-N(1)-(5-phospho-beta-D-ribosyl)glycinamide + L-glutamine + ATP + H2O = 2-formamido-N(1)-(5-O-phospho-beta-D-ribosyl)acetamidine + L-glutamate + ADP + phosphate + H(+) [RHEA:17129]
Step 1 of 2: phosphoribosylformylglycinamidine synthase (EC 6.3.5.3); glutaminase (EC 3.5.1.2). Genes: purQ (FHS94_000919, A0A7W9ETF0)
  N(2)-formyl-N(1)-(5-phospho-beta-D-ribosyl)glycinamide + L-glutamine + ATP + H2O = 2-formamido-N(1)-(5-O-phospho-beta-D-ribosyl)acetamidine + L-glutamate + ADP + phosphate + H(+) [RHEA:17129]
  L-glutamine + H2O = L-glutamate + NH4(+) [RHEA:15889]
Step 2 of 2: phosphoribosylformylglycinamidine cyclo-ligase (EC 6.3.3.1). Genes: purM (FHS94_001498, A0A7W9BCI8)
  2-formamido-N(1)-(5-O-phospho-beta-D-ribosyl)acetamidine + ATP = 5-amino-1-(5-phospho-beta-D-ribosyl)imidazole + ADP + phosphate + H(+) [RHEA:23032]

Sub-pathway: 5-amino-1-(5-phospho-D-ribosyl)imidazole-4-carboxylate from 5-amino-1-(5-phospho-D-ribosyl)imidazole (N5-CAIR route)
Step 1 of 2: 5-(carboxyamino)imidazole ribonucleotide synthase (EC 6.3.4.18). Genes: purK (FHS94_000139, A0A7W9BA06)
  5-amino-1-(5-phospho-beta-D-ribosyl)imidazole + hydrogencarbonate + ATP = 5-carboxyamino-1-(5-phospho-D-ribosyl)imidazole + ADP + phosphate + 2 H(+) [RHEA:19317]
Step 2 of 2: 5-(carboxyamino)imidazole ribonucleotide mutase (EC 5.4.99.18). Genes: purE (FHS94_000138, A0A7W9B9W3)
  5-carboxyamino-1-(5-phospho-D-ribosyl)imidazole + H(+) = 5-amino-1-(5-phospho-D-ribosyl)imidazole-4-carboxylate [RHEA:13193]

Sub-pathway: 5-amino-1-(5-phospho-D-ribosyl)imidazole-4-carboxamide from 5-amino-1-(5-phospho-D-ribosyl)imidazole-4-carboxylate
Step 1 of 2: phosphoribosylaminoimidazolesuccinocarboxamide synthase (EC 6.3.2.6). Genes: purC (FHS94_000916, A0A7W9BBE5)
  5-amino-1-(5-phospho-D-ribosyl)imidazole-4-carboxylate + L-aspartate + ATP = (2S)-2-[5-amino-1-(5-phospho-beta-D-ribosyl)imidazole-4-carboxamido]succinate + ADP + phosphate + 2 H(+) [RHEA:22628]
Step 2 of 2: adenylosuccinate lyase (EC 4.3.2.2). Genes: FHS94_002733 (A0A7W9BEV7)
  (2S)-2-[5-amino-1-(5-phospho-beta-D-ribosyl)imidazole-4-carboxamido]succinate = 5-amino-1-(5-phospho-beta-D-ribosyl)imidazole-4-carboxamide + fumarate [RHEA:23920]
  N(6)-(1,2-dicarboxyethyl)-AMP = fumarate + AMP [RHEA:16853]
